One subsystem of Minicystis-rosea (paromita98/RECONSTRUCTION-OF-GENOME-SCALE-METABOLIC-MODEL), a genome-scale metabolic model of Minicystis rosea: 7 reactions and 3 genes.

- 2 Pyruvate + H+ => CO2 + ALCTT in the cytosol. pyruvate:pyruvate acetaldehydetransferase (decarboxylating) (EC 2.2.1.6, 4.1.3.18), encoded by NZ_CP016211_1_3963416_3965014 or NZ_CP016211_1_9022750_9021158.
- ALCTT + TPP <=> Pyruvate + 2-Hydroxyethyl-ThPP in the cytosol. 2-Acetolactate pyruvate-lyase (carboxylating) (EC 2.2.1.6, 4.1.3.18), encoded by NZ_CP016211_1_3963416_3965014 or NZ_CP016211_1_9022750_9021158.
- Pyruvate + H+ + TPP => CO2 + 2-Hydroxyethyl-ThPP in the cytosol. pyruvate:thiamin diphosphate acetaldehydetransferase (decarboxylating) (EC 2.2.1.6, 4.1.3.18), encoded by NZ_CP016211_1_260773_261744 and (NZ_CP016211_1_3963416_3965014 or NZ_CP016211_1_9022750_9021158).
- 2-Hydroxyethyl-ThPP + 2-Oxobutyrate <=> TPP + 2-Aceto-2-hydroxybutanoate in the cytosol. (S)-2-Aceto-2-hydroxybutanoate pyruvate-lyase (carboxylating) (EC 2.2.1.6, 4.1.3.18), encoded by NZ_CP016211_1_3963416_3965014 or NZ_CP016211_1_9022750_9021158.
- TPP + (2S)-2-hydroxy-2-methyl-3-oxobutanoate <=> Pyruvate + 2-Hydroxyethyl-ThPP in the cytosol. (S)-2-Acetolactate pyruvate-lyase (carboxylating) (EC 2.2.1.6, 4.1.3.18), encoded by NZ_CP016211_1_3963416_3965014 or NZ_CP016211_1_9022750_9021158.
- Pyruvate + H+ + 2-Oxobutyrate => CO2 + 2-Aceto-2-hydroxybutanoate in the cytosol. pyruvate:2-oxobutanoate acetaldehydetransferase (decarboxylating) (EC 2.2.1.6, 4.1.3.18), encoded by NZ_CP016211_1_3963416_3965014 or NZ_CP016211_1_9022750_9021158.
- 2 Pyruvate + H+ => CO2 + (2S)-2-hydroxy-2-methyl-3-oxobutanoate in the cytosol. pyruvate:pyruvate acetaldehydetransferase (decarboxylating) (EC 2.2.1.6, 4.1.3.18), encoded by NZ_CP016211_1_3963416_3965014 or NZ_CP016211_1_9022750_9021158.

Subsystem: pyruvate fermentation to (R)-acetoin II